Ribosome 30S subunit in Superficieibacter HKU1

Genome GCF_029319185.1 (Gammaproteobacteria); 15 of 21 orthologous groups present.

- RpsA, Ribosomal protein S1 (COG0539): P0H77_RS08655 (WP_176920643.1, 557 aa)
- RpsB, Ribosomal protein S2 (COG0052): P0H77_RS05045 (WP_103678247.1, 241 aa)
- RpsD, Ribosomal protein S4 or related protein (COG0522): P0H77_RS02520 (WP_276163443.1, 206 aa)
- RpsE, Ribosomal protein S5 (COG0098): P0H77_RS02485 (WP_044373820.1, 167 aa)
- RpsF, Ribosomal protein S6 (COG0360): P0H77_RS20445 (WP_020456251.1, 131 aa)
- RpsH, Ribosomal protein S8 (COG0096): P0H77_RS02470 (WP_049839672.1, 130 aa)
- RpsJ, Ribosomal protein S10 (COG0051): P0H77_RS02395 (WP_001181005.1, 103 aa)
- RpsK, Ribosomal protein S11 (COG0100): P0H77_RS02515 (WP_001029758.1, 129 aa)
- RpsL, Ribosomal protein S12 (COG0048): P0H77_RS02360 (WP_003023654.1, 124 aa)
- RpsM, Ribosomal protein S13 (COG0099): P0H77_RS02510 (WP_049839675.1, 118 aa)
- RpsN, Ribosomal protein S14 (COG0199): P0H77_RS02465 (WP_049839671.1, 101 aa)
- RpsO, Ribosomal protein S15P/S13E (COG0184): P0H77_RS20010 (WP_176920761.1, 89 aa)
- RpsP, Ribosomal protein S16 (COG0228): P0H77_RS16220 (WP_176916907.1, 82 aa)
- RpsR, Ribosomal protein S18 (COG0238): P0H77_RS20435 (WP_176919496.1, 75 aa)
- RpsT, Ribosomal protein S20 (COG0268): P0H77_RS04260 (WP_103678447.1, 87 aa)
Not found in this genome: RpsC (COG0092), RpsG (COG0049), RpsI (COG0103), RpsQ (COG0186), RpsS (COG0185), RpsU (COG0828)
